Organism: Hydrocarboniphaga effusa AP103. Proteins placed by automatic annotation (unreviewed entries).

Member: dTDP-4-dehydrorhamnose reductase (EC 1.1.1.133). Genes: WQQ_26210 (I7ZB14), WQQ_26360 (I7ZB26)
  dTDP-beta-L-rhamnose + NADP(+) = dTDP-4-dehydro-beta-L-rhamnose + NADPH + H(+) [RHEA:21796]

Pathway: LPS O-antigen biosynthesis (bacterial outer membrane biogenesis) in Hydrocarboniphaga effusa AP103.
